Sulfur metabolism in Atta colombica

Class: Energy metabolism. Proteins placed by automatic annotation (unreviewed entries).

Other members. Genes: ALC53_07705 (A0A195BBJ9)
